Pathway: Galactose metabolism - Pseudomonas fitomaticsae
KEGG pathway pfit00052
Organism: Pseudomonas fitomaticsae (Prokaryotes > Bacteria > other Gammaproteobacteria > Pseudomonas)
The steps and any description are KEGG's general ones. This genome's genes are matched to them by orthology.
Class: Metabolism > Carbohydrate metabolism

Galactonate degradation, De Ley-Doudoroff pathway, galactonate => glycerate-3P (module M00552, complete in this genome):
1) D-Galactonate => 2-Dehydro-3-deoxy-D-galactonate. D-Galactonate <=> 2-Dehydro-3-deoxy-D-galactonate + H2O (R03033, EC 4.2.1.6). Catalysed by galactonate dehydratase: KJY40_17170, dgoD (KJY40_21560).
2) 2-Dehydro-3-deoxy-D-galactonate => 2-Dehydro-3-deoxy-6-phospho-D-galactonate. ATP + 2-Dehydro-3-deoxy-D-galactonate <=> ADP + 2-Dehydro-3-deoxy-6-phospho-D-galactonate (R03387, EC 2.7.1.58). Catalysed by 2-dehydro-3-deoxygalactonokinase: KJY40_21570.
3) 2-Dehydro-3-deoxy-6-phospho-D-galactonate => D-Glyceraldehyde 3-phosphate. 2-Dehydro-3-deoxy-6-phospho-D-galactonate <=> Pyruvate + D-Glyceraldehyde 3-phosphate (R01064, EC 4.1.2.21). Catalysed by 2-dehydro-3-deoxyphosphogalactonate aldolase: KJY40_21565.
4) D-Glyceraldehyde 3-phosphate => 3-Phospho-D-glyceroyl phosphate. D-Glyceraldehyde 3-phosphate + Orthophosphate + NAD+ <=> 3-Phospho-D-glyceroyl phosphate + NADH + H+ (R01061, EC 1.2.1.12). Catalysed by glyceraldehyde 3-phosphate dehydrogenase (phosphorylating): KJY40_19910, gap (KJY40_23480).
5) 3-Phospho-D-glyceroyl phosphate => 3-Phospho-D-glycerate. ATP + 3-Phospho-D-glycerate <=> ADP + 3-Phospho-D-glyceroyl phosphate (R01512, EC 2.7.2.3). Catalysed by phosphoglycerate kinase: KJY40_28265.

Galactose degradation, Leloir pathway, galactose => alpha-D-glucose-1P (module M00632, partly present):
1) D-Galactose <=> alpha-D-Galactose (R10619, EC 5.1.3.3). Catalysed by aldose 1-epimerase: KJY40_19255.
2) alpha-D-Galactose => alpha-D-Galactose 1-phosphate. Reaction R01092. No gene is listed for this step.
3) alpha-D-Galactose 1-phosphate + UDP-glucose <=> UDP-alpha-D-galactose + D-Glucose 1-phosphate. Reaction R00955. No gene is listed for this step.
4) UDP-alpha-D-galactose <=> UDP-glucose. UDP-glucose <=> UDP-alpha-D-galactose (R00291, EC 5.1.3.2). Catalysed by UDP-glucose 4-epimerase: galE (KJY40_19760), KJY40_26960.

Further reactions:
- alpha-D-Glucose <=> alpha-D-Glucose 6-phosphate. ATP + alpha-D-Glucose <=> ADP + alpha-D-Glucose 6-phosphate (R01786, EC 2.7.1.2). Catalysed by glucokinase: KJY40_23470.
- D-Glucose 1-phosphate <=> UDP-glucose. UTP + D-Glucose 1-phosphate <=> Diphosphate + UDP-glucose (R00289, EC 2.7.7.9). Catalysed by UTP--glucose-1-phosphate uridylyltransferase: galU (KJY40_15910), galU (KJY40_19765).
- D-Glucose 1-phosphate <=> alpha-D-Glucose 6-phosphate (R00959, EC 5.4.2.2). Catalysed by phosphoglucomutase: pgm (KJY40_15070); phosphomannomutase / phosphoglucomutase: KJY40_00120.

Compounds on the reference map, across all species:
UDP-glucose; D-Glucose; UDP-alpha-D-galactose; D-Fructose 6-phosphate; Sucrose; D-Fructose; D-Glucose 1-phosphate; Glycerone phosphate; Glycerol; D-Glyceraldehyde 3-phosphate; D-Galactose; myo-Inositol; D-Mannose; Lactose; alpha-D-Glucose; alpha-D-Galactose 1-phosphate; Raffinose; D-Glyceraldehyde; alpha-D-Glucose 6-phosphate; D-Sorbitol; D-Tagatose; D-Galactonate; alpha-D-Galactose; D-Tagatose 6-phosphate; D-Galactose 6-phosphate; N-Acetyl-D-galactosamine; 2-Dehydro-3-deoxy-D-galactonate; alpha-D-Galactosyl-(1->3)-1D-myo-inositol; 2-Dehydro-3-deoxy-6-phospho-D-galactonate; Stachyose; Galactitol; D-Galactosamine; D-Galactono-1,5-lactone; D-Galactono-1,4-lactone; UDP-alpha-D-galactofuranose; D-Tagatose 1,6-bisphosphate; Lactose 6'-phosphate; Melibiitol; Epimelibiose; 3-beta-D-Galactosyl-sn-glycerol; Melibiose; D-Gal alpha 1->6D-Gal alpha 1->6D-Glucose; Galactan; Galactitol 1-phosphate; N-Acetyl-D-galactosamine 6-phosphate; D-Galactosamine 6-phosphate

Modules complete in this genome:
- Galactonate degradation, De Ley-Doudoroff pathway, galactonate => glycerate-3P (M00552)

Related pathways:
- Glycolysis / Gluconeogenesis; Pentose phosphate pathway; Pentose and glucuronate interconversions; Fructose and mannose metabolism; Amino sugar and nucleotide sugar metabolism
